Pathway: Caprolactam degradation - Leptospira interrogans serovar Copenhageni
KEGG pathway lic00930
Organism: Leptospira interrogans serovar Copenhageni (Prokaryotes > Bacteria > Spirochaetota > Leptospira)
Projected from a reference pathway through KEGG orthologs, so not all of it need apply to this organism.
Class: Metabolism > Xenobiotics biodegradation and metabolism

## Reactions
- Cyclohexyl isocyanide => N-Cyclohexylformamide. N-Cyclohexylformamide <=> Cyclohexyl isocyanide + H2O (R05771, EC 4.2.1.103). Catalysed by cyclohexyl-isocyanide hydratase: LIC_13026.
